Protein modification > phosphorylation > CMGC protein kinase superfamily
Capsicum annuum, MapMan bin assignment (PLAZA 5.0)

Identifier: 18.4.3
Parent bin: Protein modification > phosphorylation
Child terms with annotated genes: Protein modification > phosphorylation > CMGC protein kinase superfamily > CDK protein kinase families (24); Protein modification > phosphorylation > CMGC protein kinase superfamily > protein kinase (CLK/LAMMER) (5); Protein modification > phosphorylation > CMGC protein kinase superfamily > protein kinase (DYRK) (6); Protein modification > phosphorylation > CMGC protein kinase superfamily > protein kinase (GSK) (9); Protein modification > phosphorylation > CMGC protein kinase superfamily > protein kinase (SRPK) (5); Protein modification > phosphorylation > CMGC protein kinase superfamily > protein kinase (MAPK) (17); Protein modification > phosphorylation > CMGC protein kinase superfamily > protein kinase (RCK) (3); Protein modification > phosphorylation > CMGC protein kinase superfamily > protein kinase (STN) (2); Protein modification > phosphorylation > CMGC protein kinase superfamily > CK-II protein kinase heterodimer (7)

Protein modification > phosphorylation > CMGC protein kinase superfamily > CDK protein kinase families (24):
- CAN.G1092.5
- CAN.G1199.7
- CAN.G1330.20
- CAN.G134.201
- CAN.G1472.2
- CAN.G162.58
- CAN.G1774.11
- CAN.G18.9
- CAN.G20.19
- CAN.G206.182
- CAN.G208.67
- CAN.G223.13
- CAN.G259.1
- CAN.G309.63
- CAN.G452.15
- CAN.G479.53
- CAN.G495.7
- CAN.G532.3
- CAN.G578.8
- CAN.G579.2
- CAN.G65.209
- CAN.G70.12
- CAN.G758.17
- CAN.G855.23

Protein modification > phosphorylation > CMGC protein kinase superfamily > protein kinase (CLK/LAMMER) (5):
CAN.G152.5, CAN.G436.4, CAN.G291.2, CAN.G125.7, CAN.G126.49

Protein modification > phosphorylation > CMGC protein kinase superfamily > protein kinase (DYRK) (6):
- CAN.G17.6
- CAN.G656.26
- CAN.G65.81
- CAN.G732.30
- CAN.G65.82
- CAN.G637.22

Protein modification > phosphorylation > CMGC protein kinase superfamily > protein kinase (GSK) (9):
- CAN.G76.7
- CAN.G855.14
- CAN.G1360.21
- CAN.G866.25
- CAN.G170.23
- CAN.G360.13
- CAN.G1374.9
- CAN.G206.13
- CAN.G411.70

Protein modification > phosphorylation > CMGC protein kinase superfamily > protein kinase (SRPK) (5):
- CAN.G1238.16
- CAN.G1432.25
- CAN.G328.12
- CAN.G546.59
- CAN.G824.52

Protein modification > phosphorylation > CMGC protein kinase superfamily > protein kinase (MAPK) (17):
CAN.G1244.1, CAN.G1298.28, CAN.G176.18, CAN.G200.11, CAN.G325.5, CAN.G358.37, CAN.G375.58, CAN.G399.10, CAN.G423.22, CAN.G463.7, CAN.G522.2, CAN.G532.24, CAN.G585.38, CAN.G78.113, CAN.G84.26, CAN.G851.46, CAN.G904.29

Protein modification > phosphorylation > CMGC protein kinase superfamily > protein kinase (RCK) (3):
- CAN.G137.36
- CAN.G1427.8
- CAN.G874.16

Protein modification > phosphorylation > CMGC protein kinase superfamily > protein kinase (STN) (2):
CAN.G430.6 CAN.G1018.4

Protein modification > phosphorylation > CMGC protein kinase superfamily > CK-II protein kinase heterodimer (7):
CAN.G1075.16 CAN.G112.11 CAN.G422.11 CAN.G756.32 CAN.G768.4 CAN.G775.16 CAN.G852.2
